Coenzyme metabolism > tetrapyrrol biosynthesis > protoporphyrin IX formation > coproporphyrinogen III oxidase activities > oxygen-dependent coproporphyrinogen III oxidase (HemF)
Glycine max, MapMan bin assignment (PLAZA 5.0)

Identifier: 7.12.4.2.1
Parent bin: Coenzyme metabolism > tetrapyrrol biosynthesis > protoporphyrin IX formation > coproporphyrinogen III oxidase activities

Genes assigned to this bin (1):
- CPX (coproporphyrinogen oxidase)
